Lipid metabolism > sphingolipid biosynthesis > ceramide glucosyltransferase (GCS)
Durio zibethinus, MapMan bin assignment (PLAZA 5.0)

Identifier: 5.4.12
Parent bin: Lipid metabolism > sphingolipid biosynthesis

Genes assigned to this bin (2):
- Duzib168G1367
- Duzib187G1161
